Organism: Oryza sativa ssp. indica
Source: MapMan bin assignment (PLAZA 5.0)

Genes assigned to this bin (1):
- OsR498G0611507900.01

MapMan bin: Protein biosynthesis > mRNA quality control > NMD Nonsense-Mediated Decay > SMG1C protein kinase complex > component SMG9
Identifier: 17.3.2.2.3
Parent bin: Protein biosynthesis > mRNA quality control > NMD Nonsense-Mediated Decay > SMG1C protein kinase complex
